Purine nucleoside salvage in Amycolatopsis japonica

Class: Purine metabolism. Proteins placed by automatic annotation (unreviewed entries).

Member: purine-nucleoside phosphorylase (EC 2.4.2.1). Genes: punA (AJAP_35045, A0A075V5Q2)
  a purine 2'-deoxy-D-ribonucleoside + phosphate = a purine nucleobase + 2-deoxy-alpha-D-ribose 1-phosphate [RHEA:36431]
